Type VI secretion system in Microvenator marinus V1718

Genome GCF_007993755.1 (Myxococcota); 1 of 25 orthologous groups present.

- Fha1, Type VI secretion system component, contains N-terminal FHA domain (COG3456): FRD01_RS20270 (WP_146962761.1, 458 aa)
Not found in this genome: TssA (COG3515), TssB (COG3516), TssC (COG3517), TssD (COG3157), TssE (COG3518), TssF (COG3519), TssG (COG3520), TssI (COG3501), TssJ (COG3521), TssK (COG3522), TssL (COG3455), TssM (COG3523), TssN (COG6047), TssO (COG6048), PAAR (COG4104), TagF (COG3913), TagJ (COG4455), TagO (COG6040), Tai4 (COG6045), Tsi6 (COG6042), Tsi6 (COG6043), TsiV (COG6046), Tae4 (COG6044), VasL (COG6041)
